Organism: Mus musculus (translated from human by orthology)

Regulation collected from pathway and interaction resources:
1. Binding partners, no direction known: Eloc [HuRI, IntAct; PMID 25416956, 31515488, 32296183]

Target: Mettl21c
Identifier: Q8BLU2
Protein name: Protein-lysine methyltransferase METTL21C